EMBL GEMs Roseisalinus antarcticus CECT 7023: Phosphate and sulfur
Organism: Roseisalinus antarcticus CECT 7023
3 reactions and 1 gene.
The model file names no subsystems; reactions are grouped by the subsystem or pathway that their identifiers have in BiGG, VMH, KEGG or MetaCyc, so a group may be only a fragment of its pathway.

- Methanesulfonate + O2 + Flavin mononucleotide reduced -> Formaldehyde + FMN + H+ + H2O + Sulfite in the cytosol. FmnRD dependent monooxygenase  methanesulfonate, encoded by WP_085877414.1.
- O2 + Flavin mononucleotide reduced + Hexanesulfonate -> FMN + H+ + H2O + Sulfite + Hexanal in the cytosol. FMN dependent monooxygenase  hexanesulfonate, encoded by WP_085877414.1.
- O2 + Taurine + Flavin mononucleotide reduced -> FMN + H+ + H2O + Sulfite + Aminoacetaldehyde in the cytosol. FMN dependent monooxygenase  taurine, encoded by WP_085877414.1.